14 > 5 > 3 > 8 > 2
Solanum tuberosum, MapMan bin assignment (Mercator4 v7, UniTato)

Identifier: 14.5.3.8.2
Parent bin: 14 > 5 > 3 > 8

Genes assigned to this bin (2):
- Soltu.DM.03G027690
- Soltu.DM.02G032430
